Organism: Homo sapiens
Evidence: text mining, prediction, high-throughput screens or automatic expansion of pathway diagrams; not curated as such by hand

Text-mined or predicted regulation:
Transcription factors without a cited paper, each regulates transcription of [this gene product]: CEBPA, CTCF, EGR1, FOXA1, RUNX1, STAT1, TAL1 [PAZAR, DoRothEA confidence D]; E2F1, ELF5, RFX5, SP4, SRF, ZFX [ReMap, DoRothEA confidence D]; EP300 [ENCODE-distal]; ETS1 [HOCOMOCO, PAZAR, DoRothEA confidence C]

Target: FAM76B
Identifier: Q5HYJ3
Protein name: Protein FAM76B